BGIOSGA020087 targets
Oryza sativa Indica Group, PlantRegMap

Method: promoter scan with the factor's binding motif, no further support

Genes with the motif in their promoter (1198):
BGIOSGA009927, BGIOSGA034921, BGIOSGA015611, BGIOSGA021493, BGIOSGA023030, BGIOSGA024171, BGIOSGA024530, BGIOSGA034630, BGIOSGA033749, BGIOSGA029017, BGIOSGA012656, BGIOSGA018635, BGIOSGA023657, BGIOSGA003889, BGIOSGA036633, BGIOSGA010579, BGIOSGA037656, BGIOSGA011898, BGIOSGA034874, BGIOSGA024790, BGIOSGA003607, BGIOSGA026839, BGIOSGA008787, BGIOSGA010528, BGIOSGA024275,
BGIOSGA033942, BGIOSGA028828, BGIOSGA040494, BGIOSGA035513, BGIOSGA037615, BGIOSGA007445, BGIOSGA008623, BGIOSGA034112, BGIOSGA034675, BGIOSGA016469, BGIOSGA031759, BGIOSGA007060, BGIOSGA018384, BGIOSGA017080, BGIOSGA001357, BGIOSGA017551, BGIOSGA008038, BGIOSGA031966, BGIOSGA024631, BGIOSGA011899, BGIOSGA016485, BGIOSGA019654, BGIOSGA026674, BGIOSGA036800, BGIOSGA009051,
BGIOSGA018596, BGIOSGA028706, BGIOSGA010048, BGIOSGA022554, BGIOSGA007081, BGIOSGA001194, BGIOSGA011381, BGIOSGA027887, BGIOSGA032373, BGIOSGA024710, BGIOSGA026601, BGIOSGA007813, BGIOSGA014379, BGIOSGA004264, BGIOSGA017841, BGIOSGA014742, BGIOSGA030308, BGIOSGA023210, BGIOSGA020708, BGIOSGA014869, BGIOSGA014577, BGIOSGA027633, BGIOSGA035518, BGIOSGA038479, BGIOSGA018242,
BGIOSGA024151, BGIOSGA026154, BGIOSGA037190, BGIOSGA036540, BGIOSGA025772, BGIOSGA038147, BGIOSGA027615, BGIOSGA022989, BGIOSGA022820, BGIOSGA001398, BGIOSGA026083, BGIOSGA003417, BGIOSGA012607, BGIOSGA019754, BGIOSGA018031, BGIOSGA001911, BGIOSGA022628, BGIOSGA001359, BGIOSGA022755, BGIOSGA013616, BGIOSGA019567, BGIOSGA004846, BGIOSGA026201, BGIOSGA030823, BGIOSGA027701,
BGIOSGA028509, BGIOSGA019785, BGIOSGA021767, BGIOSGA031569, BGIOSGA021876, BGIOSGA003203, BGIOSGA023074, BGIOSGA030600, BGIOSGA024993, BGIOSGA019965, BGIOSGA027043, BGIOSGA021482, BGIOSGA038719, BGIOSGA001792, BGIOSGA038114, BGIOSGA023733, BGIOSGA010161, BGIOSGA002559, BGIOSGA012454, BGIOSGA019128, BGIOSGA006451, BGIOSGA034731, BGIOSGA025169, BGIOSGA030929, BGIOSGA005783,
BGIOSGA019175, BGIOSGA014967, BGIOSGA010230, BGIOSGA027680, BGIOSGA036681, BGIOSGA009434, BGIOSGA030907, BGIOSGA014588, BGIOSGA018839, BGIOSGA006281, BGIOSGA024915, BGIOSGA007873, BGIOSGA011853, BGIOSGA037649, BGIOSGA035879, BGIOSGA031023, BGIOSGA009515, BGIOSGA025166, BGIOSGA026574, BGIOSGA034595, BGIOSGA037430, BGIOSGA013843, BGIOSGA032187, BGIOSGA011792, BGIOSGA033448,
BGIOSGA031168, BGIOSGA007589, BGIOSGA037444, BGIOSGA023426, BGIOSGA022538, BGIOSGA021863, BGIOSGA018124, BGIOSGA013815, BGIOSGA007978, BGIOSGA033391, BGIOSGA007889, BGIOSGA017266, BGIOSGA005056, BGIOSGA003041, BGIOSGA017883, BGIOSGA030858, BGIOSGA003261, BGIOSGA033080, BGIOSGA006942, BGIOSGA006684, BGIOSGA028334, BGIOSGA021725, BGIOSGA013818, BGIOSGA025259, BGIOSGA030506,
BGIOSGA023171, BGIOSGA033161, BGIOSGA024726, BGIOSGA037086, BGIOSGA019138, BGIOSGA016288, BGIOSGA027085, BGIOSGA005027, BGIOSGA022399, BGIOSGA001545, BGIOSGA025900, BGIOSGA037095, BGIOSGA028720, BGIOSGA036619, BGIOSGA017532, BGIOSGA011967, BGIOSGA009705, BGIOSGA034182, BGIOSGA024828, BGIOSGA007276, BGIOSGA021889, BGIOSGA025140, BGIOSGA006755, BGIOSGA005044, BGIOSGA014139,
BGIOSGA014507, BGIOSGA036947, BGIOSGA011166, BGIOSGA017803, BGIOSGA001337, BGIOSGA018189, BGIOSGA035281, BGIOSGA021699, BGIOSGA014484, BGIOSGA023272, BGIOSGA029070, BGIOSGA019305, BGIOSGA018849, BGIOSGA031378, BGIOSGA010592, BGIOSGA003736, BGIOSGA031708, BGIOSGA026672, BGIOSGA022674, BGIOSGA019284, BGIOSGA025804, BGIOSGA016333, BGIOSGA037858, BGIOSGA013486, BGIOSGA001561,
BGIOSGA011848, BGIOSGA032104, BGIOSGA005475, BGIOSGA020119, BGIOSGA012996, BGIOSGA024855, BGIOSGA028622, BGIOSGA036388, BGIOSGA009784, BGIOSGA027547, BGIOSGA005333, BGIOSGA006061, BGIOSGA008284, BGIOSGA028060, BGIOSGA006700, BGIOSGA016349, BGIOSGA020055, BGIOSGA019515, BGIOSGA002898, BGIOSGA010073, BGIOSGA015201, BGIOSGA023544, BGIOSGA031000, BGIOSGA037672, BGIOSGA008471,
BGIOSGA020661, BGIOSGA026183, BGIOSGA034215, BGIOSGA020251, BGIOSGA001123, BGIOSGA012372, BGIOSGA033265, BGIOSGA035595, BGIOSGA025301, BGIOSGA037538, BGIOSGA018710, BGIOSGA003482, BGIOSGA024799, BGIOSGA007412, BGIOSGA000470, BGIOSGA023172, BGIOSGA033107, BGIOSGA036571, BGIOSGA022120, BGIOSGA031915, BGIOSGA030982, BGIOSGA030120, BGIOSGA028236, BGIOSGA006338, BGIOSGA026414,
BGIOSGA007801, BGIOSGA024658, BGIOSGA011829, BGIOSGA020497, BGIOSGA021208, BGIOSGA020065, BGIOSGA023223, BGIOSGA002179, BGIOSGA003453, BGIOSGA020376, BGIOSGA019037, BGIOSGA013346, BGIOSGA003802, BGIOSGA038553, BGIOSGA018824, BGIOSGA008213, BGIOSGA006482, BGIOSGA022061, BGIOSGA025934, BGIOSGA035454, BGIOSGA009918, BGIOSGA040399, BGIOSGA036172, BGIOSGA016330, BGIOSGA020580,
BGIOSGA008364, BGIOSGA002993, BGIOSGA001426, BGIOSGA009508, BGIOSGA022412, BGIOSGA018552, BGIOSGA034623, BGIOSGA025895, BGIOSGA012781, BGIOSGA025876, BGIOSGA036443, BGIOSGA017511, BGIOSGA008075, BGIOSGA033404, BGIOSGA017118, BGIOSGA020841, BGIOSGA011328, BGIOSGA020756, BGIOSGA029808, BGIOSGA018907, BGIOSGA025334, BGIOSGA029288, BGIOSGA005457, BGIOSGA003595, BGIOSGA020655,
BGIOSGA007960, BGIOSGA032935, BGIOSGA032934, BGIOSGA027349, BGIOSGA008259, BGIOSGA034377, BGIOSGA009870, BGIOSGA027403, BGIOSGA016956, BGIOSGA024536, BGIOSGA022703, BGIOSGA012889, BGIOSGA036734, BGIOSGA030050, BGIOSGA033950, BGIOSGA014490, BGIOSGA010939, BGIOSGA032567, BGIOSGA012625, BGIOSGA033285, BGIOSGA015813, BGIOSGA036027, BGIOSGA037420, BGIOSGA000950, BGIOSGA000477,
BGIOSGA033896, BGIOSGA038083, BGIOSGA020368, BGIOSGA008490, BGIOSGA025951, BGIOSGA037516, BGIOSGA017542, BGIOSGA007039, BGIOSGA006490, BGIOSGA016765, BGIOSGA009327, BGIOSGA005476, BGIOSGA022288, BGIOSGA001322, BGIOSGA021755, BGIOSGA016641, BGIOSGA017737, BGIOSGA018909, BGIOSGA023958, BGIOSGA009959, BGIOSGA034565, BGIOSGA026589, BGIOSGA036010, BGIOSGA002318, BGIOSGA007541,
BGIOSGA023106, BGIOSGA020448, BGIOSGA019084, BGIOSGA036504, BGIOSGA008410, BGIOSGA035362, BGIOSGA018482, BGIOSGA012566, BGIOSGA023672, BGIOSGA030927, BGIOSGA020620, BGIOSGA021882, BGIOSGA026078, BGIOSGA028802, BGIOSGA022857, BGIOSGA000161, BGIOSGA001481, BGIOSGA014988, BGIOSGA034131, BGIOSGA016432, BGIOSGA027544, BGIOSGA029114, BGIOSGA039159, BGIOSGA029041, BGIOSGA030956,
BGIOSGA029054, BGIOSGA024085, BGIOSGA034423, BGIOSGA032846, BGIOSGA024572, BGIOSGA006753, BGIOSGA025493, BGIOSGA006134, BGIOSGA023460, BGIOSGA034376, BGIOSGA036833, BGIOSGA037014, BGIOSGA025135, BGIOSGA009737, BGIOSGA012446, BGIOSGA010325, BGIOSGA007546, BGIOSGA001964, BGIOSGA020939, BGIOSGA021967, BGIOSGA002627, BGIOSGA007408, BGIOSGA013520, BGIOSGA010541, BGIOSGA020761,
BGIOSGA008473, BGIOSGA014984, BGIOSGA007656, BGIOSGA031979, BGIOSGA008725, BGIOSGA006478, BGIOSGA017925, BGIOSGA027044, BGIOSGA026840, BGIOSGA023646, BGIOSGA036690, BGIOSGA037872, BGIOSGA027920, BGIOSGA028765, BGIOSGA027913, BGIOSGA008184, BGIOSGA013644, BGIOSGA013657, BGIOSGA021480, BGIOSGA015009, BGIOSGA025490, BGIOSGA019634, BGIOSGA024437, BGIOSGA018197, BGIOSGA030880,
BGIOSGA008720, BGIOSGA001887, BGIOSGA035386, BGIOSGA007302, BGIOSGA009628, BGIOSGA013100, BGIOSGA006945, BGIOSGA023949, BGIOSGA029283, BGIOSGA000033, BGIOSGA010300, BGIOSGA009277, BGIOSGA033906, BGIOSGA012311, BGIOSGA035112, BGIOSGA012937, BGIOSGA010123, BGIOSGA017482, BGIOSGA009958, BGIOSGA035965, BGIOSGA019233, BGIOSGA014582, BGIOSGA016866, BGIOSGA015934, BGIOSGA034841,
BGIOSGA033357, BGIOSGA036955, BGIOSGA026002, BGIOSGA017589, BGIOSGA031608, BGIOSGA018439, BGIOSGA032820, BGIOSGA018470, BGIOSGA024669, BGIOSGA025389, BGIOSGA007520, BGIOSGA029880, BGIOSGA023399, BGIOSGA016021, BGIOSGA018040, BGIOSGA030468, BGIOSGA035950, BGIOSGA029594, BGIOSGA008929, BGIOSGA023299, BGIOSGA017985, BGIOSGA019315, BGIOSGA008564, BGIOSGA020404, BGIOSGA022645,
BGIOSGA037940, BGIOSGA003998, BGIOSGA023120, BGIOSGA012700, BGIOSGA005889, BGIOSGA032031, BGIOSGA029852, BGIOSGA000750, BGIOSGA013285, BGIOSGA022975, BGIOSGA034428, BGIOSGA012564, BGIOSGA009042, BGIOSGA007230, BGIOSGA005343, BGIOSGA030685, BGIOSGA018352, BGIOSGA001469, BGIOSGA024582, BGIOSGA024087, BGIOSGA029340, BGIOSGA026956, BGIOSGA019149, BGIOSGA022268, BGIOSGA005727,
BGIOSGA039556, BGIOSGA021621, BGIOSGA035572, BGIOSGA010914, BGIOSGA025248, BGIOSGA020794, BGIOSGA031319, BGIOSGA002016, BGIOSGA021280, BGIOSGA028423, BGIOSGA027541, BGIOSGA024529, BGIOSGA014202, BGIOSGA008826, BGIOSGA022050, BGIOSGA032088, BGIOSGA033341, BGIOSGA007530, BGIOSGA002561, BGIOSGA001812, BGIOSGA010542, BGIOSGA003545, BGIOSGA029491, BGIOSGA027845, BGIOSGA027529,
BGIOSGA001297, BGIOSGA022473, BGIOSGA006477, BGIOSGA033289, BGIOSGA038170, BGIOSGA019967, BGIOSGA008028, BGIOSGA034432, BGIOSGA020385, BGIOSGA038461, BGIOSGA003138, BGIOSGA006583, BGIOSGA010218, BGIOSGA002352, BGIOSGA000575, BGIOSGA037543, BGIOSGA024120, BGIOSGA017330, BGIOSGA011996, BGIOSGA036888, BGIOSGA027501, BGIOSGA016681, BGIOSGA008492, BGIOSGA005030, BGIOSGA016285,
BGIOSGA024224, BGIOSGA003133, BGIOSGA027879, BGIOSGA027020, BGIOSGA028421, BGIOSGA014658, BGIOSGA035863, BGIOSGA025151, BGIOSGA010875, BGIOSGA020101, BGIOSGA035960, BGIOSGA027754, BGIOSGA020824, BGIOSGA003073, BGIOSGA014384, BGIOSGA027401, BGIOSGA003762, BGIOSGA028715, BGIOSGA007134, BGIOSGA001394, BGIOSGA000717, BGIOSGA002190, BGIOSGA018550, BGIOSGA003267, BGIOSGA007001,
BGIOSGA021387, BGIOSGA033275, BGIOSGA001433, BGIOSGA004293, BGIOSGA037468, BGIOSGA035414, BGIOSGA020691, BGIOSGA013142, BGIOSGA007958, BGIOSGA026464, BGIOSGA016609, BGIOSGA004502, BGIOSGA024491, BGIOSGA024810, BGIOSGA023100, BGIOSGA027683, BGIOSGA002280, BGIOSGA016384, BGIOSGA031353, BGIOSGA034226, BGIOSGA029361, BGIOSGA009204, BGIOSGA013550, BGIOSGA027402, BGIOSGA002207,
BGIOSGA014728, BGIOSGA020097, BGIOSGA036591, BGIOSGA006892, BGIOSGA002779, BGIOSGA033431, BGIOSGA016976, BGIOSGA026841, BGIOSGA029362, BGIOSGA009090, BGIOSGA028976, BGIOSGA008385, BGIOSGA037624, BGIOSGA012033, BGIOSGA035803, BGIOSGA028729, BGIOSGA035086, BGIOSGA020706, BGIOSGA002232, BGIOSGA035934, BGIOSGA013383, BGIOSGA005391, BGIOSGA019667, BGIOSGA005830, BGIOSGA029793,
BGIOSGA016331, BGIOSGA022578, BGIOSGA036267, BGIOSGA014876, BGIOSGA023258, BGIOSGA024496, BGIOSGA011733, BGIOSGA031448, BGIOSGA028120, BGIOSGA007559, BGIOSGA035159, BGIOSGA028666, BGIOSGA026129, BGIOSGA003379, BGIOSGA000814, BGIOSGA031748, BGIOSGA020114, BGIOSGA017106, BGIOSGA024668, BGIOSGA020229, BGIOSGA024407, BGIOSGA034534, BGIOSGA013205, BGIOSGA031594, BGIOSGA010936,
BGIOSGA023893, BGIOSGA031926, BGIOSGA024213, BGIOSGA023243, BGIOSGA020372, BGIOSGA033027, BGIOSGA006067, BGIOSGA009102, BGIOSGA029294, BGIOSGA013726, BGIOSGA006177, BGIOSGA019324, BGIOSGA030727, BGIOSGA022134, BGIOSGA005258, BGIOSGA009120, BGIOSGA009489, BGIOSGA033188, BGIOSGA016710, BGIOSGA019653, BGIOSGA003695, BGIOSGA036032, BGIOSGA029028, BGIOSGA016450, BGIOSGA030508,
BGIOSGA026592, BGIOSGA033485, BGIOSGA001723, BGIOSGA019897, BGIOSGA011122, BGIOSGA023145, BGIOSGA006732, BGIOSGA030632, BGIOSGA009844, BGIOSGA003362, BGIOSGA025567, BGIOSGA019729, BGIOSGA037737, BGIOSGA010193, BGIOSGA012457, BGIOSGA021217, BGIOSGA013189, BGIOSGA011919, BGIOSGA027966, BGIOSGA017356, BGIOSGA030594, BGIOSGA037492, BGIOSGA029564, BGIOSGA024240, BGIOSGA009056,
BGIOSGA004991, BGIOSGA029866, BGIOSGA022480, BGIOSGA036024, BGIOSGA008870, BGIOSGA010229, BGIOSGA012615, BGIOSGA023979, BGIOSGA018004, BGIOSGA035846, BGIOSGA023661, BGIOSGA038999, BGIOSGA002120, BGIOSGA033513, BGIOSGA025997, BGIOSGA032063, BGIOSGA018089, BGIOSGA018028, BGIOSGA002210, BGIOSGA007224, BGIOSGA033047, BGIOSGA004887, BGIOSGA002393, BGIOSGA007207, BGIOSGA029922,
BGIOSGA034114, BGIOSGA029846, BGIOSGA039109, BGIOSGA018251, BGIOSGA034931, BGIOSGA008924, BGIOSGA004898, BGIOSGA035902, BGIOSGA010707, BGIOSGA011433, BGIOSGA024994, BGIOSGA006779, BGIOSGA027589, BGIOSGA030423, BGIOSGA012501, BGIOSGA030604, BGIOSGA037790, BGIOSGA003954, BGIOSGA037122, BGIOSGA018127, BGIOSGA009201, BGIOSGA018324, BGIOSGA017434, BGIOSGA023067, BGIOSGA030480,
BGIOSGA000567, BGIOSGA014916, BGIOSGA005790, BGIOSGA009815, BGIOSGA009490, BGIOSGA026499, BGIOSGA034076, BGIOSGA014127, BGIOSGA015152, BGIOSGA037209, BGIOSGA018623, BGIOSGA028660, BGIOSGA017714, BGIOSGA008501, BGIOSGA039882, BGIOSGA001249, BGIOSGA011951, BGIOSGA019195, BGIOSGA037680, BGIOSGA021782, BGIOSGA012348, BGIOSGA036736, BGIOSGA030626, BGIOSGA007000, BGIOSGA030794,
BGIOSGA006434, BGIOSGA023596, BGIOSGA028596, BGIOSGA035715, BGIOSGA026104, BGIOSGA016210, BGIOSGA002286, BGIOSGA019051, BGIOSGA033911, BGIOSGA008441, BGIOSGA003040, BGIOSGA018792, BGIOSGA001954, BGIOSGA013344, BGIOSGA036058, BGIOSGA032583, BGIOSGA017317, BGIOSGA008003, BGIOSGA000239, BGIOSGA039492, BGIOSGA033547, BGIOSGA026139, BGIOSGA021491, BGIOSGA004370, BGIOSGA021679,
BGIOSGA026974, BGIOSGA036330, BGIOSGA007097, BGIOSGA000279, BGIOSGA022397, BGIOSGA024622, BGIOSGA032701, BGIOSGA035157, BGIOSGA033048, BGIOSGA020920, BGIOSGA026349, BGIOSGA013824, BGIOSGA021063, BGIOSGA036322, BGIOSGA000271, BGIOSGA026347, BGIOSGA028730, BGIOSGA003918, BGIOSGA020986, BGIOSGA031130, BGIOSGA013496, BGIOSGA003384, BGIOSGA002303, BGIOSGA033772, BGIOSGA035315,
BGIOSGA029071, BGIOSGA017539, BGIOSGA036455, BGIOSGA031524, BGIOSGA023910, BGIOSGA015983, BGIOSGA037712, BGIOSGA040640, BGIOSGA037157, BGIOSGA020236, BGIOSGA011756, BGIOSGA003729, BGIOSGA000772, BGIOSGA000022, BGIOSGA021125, BGIOSGA007539, BGIOSGA014252, BGIOSGA018546, BGIOSGA016852, BGIOSGA025887, BGIOSGA017493, BGIOSGA028677, BGIOSGA028623, BGIOSGA018751, BGIOSGA009220,
BGIOSGA017259, BGIOSGA003623, BGIOSGA002183, BGIOSGA019979, BGIOSGA027798, BGIOSGA021418, BGIOSGA029639, BGIOSGA007833, BGIOSGA024011, BGIOSGA022655, BGIOSGA013345, BGIOSGA028035, BGIOSGA023379, BGIOSGA016879, BGIOSGA030517, BGIOSGA020207, BGIOSGA031249, BGIOSGA033871, BGIOSGA009629, BGIOSGA031566, BGIOSGA004518, BGIOSGA025536, BGIOSGA005845, BGIOSGA037034, BGIOSGA027606,
BGIOSGA018213, BGIOSGA035873, BGIOSGA035384, BGIOSGA028583, BGIOSGA024849, BGIOSGA003370, BGIOSGA021006, BGIOSGA038271, BGIOSGA017685, BGIOSGA004486, BGIOSGA000429, BGIOSGA022322, BGIOSGA023400, BGIOSGA014321, BGIOSGA013035, BGIOSGA030322, BGIOSGA039092, BGIOSGA007882, BGIOSGA006032, BGIOSGA011356, BGIOSGA006264, BGIOSGA002485, BGIOSGA031454, BGIOSGA005240, BGIOSGA007526,
BGIOSGA008985, BGIOSGA009468, BGIOSGA019902, BGIOSGA028036, BGIOSGA001764, BGIOSGA024329, BGIOSGA033094, BGIOSGA004202, BGIOSGA026450, BGIOSGA017623, BGIOSGA007489, BGIOSGA005331, BGIOSGA034132, BGIOSGA035476, BGIOSGA012963, BGIOSGA020072, BGIOSGA008327, BGIOSGA010770, BGIOSGA024800, BGIOSGA017033, BGIOSGA013153, BGIOSGA013384, BGIOSGA028624, BGIOSGA009153, BGIOSGA013898,
BGIOSGA030893, BGIOSGA016610, BGIOSGA010647, BGIOSGA040622, BGIOSGA015648, BGIOSGA033071, BGIOSGA022261, BGIOSGA037787, BGIOSGA001201, BGIOSGA022606, BGIOSGA020628, BGIOSGA027744, BGIOSGA014653, BGIOSGA015365, BGIOSGA034609, BGIOSGA016306, BGIOSGA034946, BGIOSGA021210, BGIOSGA025720, BGIOSGA004509, BGIOSGA033478, BGIOSGA023187, BGIOSGA015550, BGIOSGA036442, BGIOSGA026434,
BGIOSGA022617, BGIOSGA018465, BGIOSGA007983, BGIOSGA033142, BGIOSGA035221, BGIOSGA035913, BGIOSGA019117, BGIOSGA023925, BGIOSGA008426, BGIOSGA037618, BGIOSGA017853, BGIOSGA018009, BGIOSGA012527, BGIOSGA032119, BGIOSGA014849, BGIOSGA028268, BGIOSGA018260, BGIOSGA001033, BGIOSGA002718, BGIOSGA031768, BGIOSGA036167, BGIOSGA026025, BGIOSGA005993, BGIOSGA023695, BGIOSGA010143,
BGIOSGA031537, BGIOSGA025426, BGIOSGA031883, BGIOSGA010599, BGIOSGA018441, BGIOSGA024704, BGIOSGA031916, BGIOSGA008344, BGIOSGA020061, BGIOSGA002029, BGIOSGA009228, BGIOSGA005459, BGIOSGA026097, BGIOSGA009030, BGIOSGA015488, BGIOSGA008735, BGIOSGA034216, BGIOSGA002960, BGIOSGA037882, BGIOSGA001543, BGIOSGA013737, BGIOSGA034050, BGIOSGA023602, BGIOSGA017070, BGIOSGA036121,
BGIOSGA038076, BGIOSGA022229, BGIOSGA027018, BGIOSGA010111, BGIOSGA005260, BGIOSGA034827, BGIOSGA012643, BGIOSGA031932, BGIOSGA014103, BGIOSGA011906, BGIOSGA027799, BGIOSGA009175, BGIOSGA033349, BGIOSGA031386, BGIOSGA009697, BGIOSGA023710, BGIOSGA002214, BGIOSGA008700, BGIOSGA005933, BGIOSGA023821, BGIOSGA015065, BGIOSGA021287, BGIOSGA022654, BGIOSGA021984, BGIOSGA021819,
BGIOSGA023502, BGIOSGA000082, BGIOSGA015975, BGIOSGA029303, BGIOSGA026968, BGIOSGA003383, BGIOSGA033201, BGIOSGA036073, BGIOSGA010308, BGIOSGA020281, BGIOSGA031227, BGIOSGA035782, BGIOSGA009782, BGIOSGA019412, BGIOSGA004775, BGIOSGA015083, BGIOSGA024395, BGIOSGA036270, BGIOSGA006405, BGIOSGA001973, BGIOSGA020088, BGIOSGA031265, BGIOSGA021276, BGIOSGA040618, BGIOSGA026659,
BGIOSGA013823, BGIOSGA032793, BGIOSGA028103, BGIOSGA033609, BGIOSGA004580, BGIOSGA010615, BGIOSGA005185, BGIOSGA004541, BGIOSGA008530, BGIOSGA005301, BGIOSGA013041, BGIOSGA023778, BGIOSGA004451, BGIOSGA034275, BGIOSGA010926, BGIOSGA015777, BGIOSGA035772, BGIOSGA033834, BGIOSGA007545, BGIOSGA037800, BGIOSGA007155, BGIOSGA009129, BGIOSGA020727, BGIOSGA025352, BGIOSGA024775,
BGIOSGA014241, BGIOSGA011385, BGIOSGA001739, BGIOSGA010203, BGIOSGA005336, BGIOSGA032946, BGIOSGA016884, BGIOSGA026461, BGIOSGA030420, BGIOSGA034590, BGIOSGA013476, BGIOSGA011205, BGIOSGA011367, BGIOSGA026543, BGIOSGA022343, BGIOSGA023771, BGIOSGA022632, BGIOSGA026900, BGIOSGA021943, BGIOSGA022558, BGIOSGA024227, BGIOSGA003241, BGIOSGA028811, BGIOSGA001685, BGIOSGA017510,
BGIOSGA013689, BGIOSGA018702, BGIOSGA031757, BGIOSGA012921, BGIOSGA031481, BGIOSGA031166, BGIOSGA007494, BGIOSGA032671, BGIOSGA004267, BGIOSGA011737, BGIOSGA000480, BGIOSGA022395, BGIOSGA018160, BGIOSGA004384, BGIOSGA001140, BGIOSGA022741, BGIOSGA012381, BGIOSGA030156, BGIOSGA020410, BGIOSGA005371, BGIOSGA025918, BGIOSGA027983, BGIOSGA032279, BGIOSGA025416, BGIOSGA017812,
BGIOSGA027542, BGIOSGA033049, BGIOSGA023945, BGIOSGA003355, BGIOSGA028894, BGIOSGA009422, BGIOSGA000063, BGIOSGA024937, BGIOSGA018417, BGIOSGA008435, BGIOSGA037416, BGIOSGA033193, BGIOSGA011718, BGIOSGA009808, BGIOSGA006826, BGIOSGA030443, BGIOSGA010890, BGIOSGA034465, BGIOSGA026396, BGIOSGA029559, BGIOSGA013236, BGIOSGA009816, BGIOSGA027301, BGIOSGA036890, BGIOSGA024970,
BGIOSGA029592, BGIOSGA022409, BGIOSGA037616, BGIOSGA031900, BGIOSGA032848, BGIOSGA036835, BGIOSGA017657, BGIOSGA017115, BGIOSGA025733, BGIOSGA023081, BGIOSGA005588, BGIOSGA033202, BGIOSGA020662, BGIOSGA016010, BGIOSGA013246, BGIOSGA002305, BGIOSGA003139, BGIOSGA030144, BGIOSGA030996, BGIOSGA026573, BGIOSGA009551, BGIOSGA013792, BGIOSGA026377
